One subsystem of Gut microbiome atlas model msp_1153, a genome-scale metabolic model of Dialister sp. UBA1703 (metagenomic species pangenome msp_1153): 13 reactions.
The model file names no subsystems; reactions are grouped by the subsystem or pathway that their identifiers have in BiGG, VMH, KEGG or MetaCyc, so a group may be only a fragment of its pathway.

- CTP + Neu5Ac => PPi + CMP-N-acetylneuraminate in the cytosol. CTP:N-acylneuraminate cytidylyltransferase (EC 2.7.7.43), no gene assigned.
- D-Glucosamine1-phosphate <=> D-Glucosamine phosphate in the cytosol. D-Glucosamine 1-phosphate 1,6-phosphomutase (EC 5.4.2.10, 5.4.2.2), no gene assigned.
- CTP + NeuNGc => PPi + CMP-NeuNGc in the cytosol. CTP:N-acylneuraminate cytidylyltransferase (EC 2.7.7.43), no gene assigned.
- Acetyl-CoA + D-Glucosamine1-phosphate => CoA + H+ + N-Acetyl-D-glucosamine1-phosphate in the cytosol. Acetyl-CoA:D-glucosamine-1-phosphate N-acetyltransferase (EC 2.3.1.157, 2.3.1.4), no gene assigned.
- UTP + N-Acetyl-D-glucosamine1-phosphate <=> PPi + UDP-N-acetylglucosamine in the cytosol. UTP:N-acetyl-alpha-D-glucosamine-1-phosphate uridylyltransferase (EC 2.7.7.23), no gene assigned.
- UDP-N-acetylglucosamine <=> UDP-N-acetyl-D-mannosamine in the cytosol. UDP-N-acetyl-D-glucosamine 2-epimerase (EC 5.1.3.14), no gene assigned.
- H2O + UDP-N-acetyl-D-mannosamine => UDP + N-Acetyl-D-mannosamine in the cytosol. rxn01953 (EC 3.1.4.-, 5.1.3.14), no gene assigned.
- UDP-N-acetylglucosamine + Phosphoenolpyruvate <=> Phosphate + H+ + UDP-N-acetylglucosamine enolpyruvate in the cytosol. Phosphoenolpyruvate:UDP-N-acetyl-D-glucosamine (EC 2.5.1.7), no gene assigned.
- NADH + H+ + UDP-N-acetylglucosamine enolpyruvate => NAD + UDP-MurNAc in the cytosol. UDP-N-acetylmuramate:NADP+ oxidoreductase (EC 1.1.1.158), no gene assigned.
- NADPH + H+ + UDP-N-acetylglucosamine enolpyruvate => NADP + UDP-MurNAc in the cytosol. UDP-N-acetylmuramate:NADP+ oxidoreductase (EC 1.1.1.158), no gene assigned.
- H2O + 2 NAD + UDP-N-acetyl-D-galactosamine => 2 NADH + 3 H+ + UDP-N-acetyl-D-galactosaminuronic acid in the cytosol. rxn04703 (EC 1.1.1.-), no gene assigned.
- H+ + N-Acetyl-D-glucosamine + Protein N-pros-phosphohistidine => N-Acetyl-D-glucosamine 6-phosphate + Protein histidine in the cytosol. Protein-N(pai)-phosphohistidine:sugar N(pai)-phosphotransferase (EC 2.7.1.69), no gene assigned.
- H2O + N-Acetyl-D-glucosamine 6-phosphate => Acetate + D-Glucosamine phosphate in the cytosol. N-Acetyl-D-glucosamine-6-phosphate amidohydrolase (EC 3.5.1.25), no gene assigned.

Subsystem: Amino sugar and nucleotide sugar metabolism